Regulon: OMERI01G08160 targets
Species: Oryza meridionalis
Database: PlantRegMap
Method: promoter scan with the factor's binding motif, no further support

Genes with the motif in their promoter (332):
NCRNA_1246, NCRNA_1313, NCRNA_1339, NCRNA_1408, NCRNA_2051, NCRNA_2053, NCRNA_331, NCRNA_347, NCRNA_350, NCRNA_364, NCRNA_373, NCRNA_533, NCRNA_58, NCRNA_634, NCRNA_679, NCRNA_6817, NCRNA_7003, NCRNA_7085, NCRNA_734, NCRNA_739, NCRNA_743, NCRNA_884, OMERI01G00340, OMERI01G00630, OMERI01G02860,
OMERI01G03760, OMERI01G03830, OMERI01G04320, OMERI01G04330, OMERI01G06820, OMERI01G08240, OMERI01G08500, OMERI01G10450, OMERI01G10880, OMERI01G11480, OMERI01G12570, OMERI01G12810, OMERI01G14440, OMERI01G16340, OMERI01G16500, OMERI01G17670, OMERI01G18580, OMERI01G19060, OMERI01G19260, OMERI01G20230, OMERI01G20290, OMERI01G20720, OMERI01G22210, OMERI01G23910, OMERI01G28170,
OMERI01G28210, OMERI01G28750, OMERI01G28920, OMERI01G29560, OMERI01G29740, OMERI01G30740, OMERI01G31360, OMERI01G31560, OMERI01G31970, OMERI01G32350, OMERI01G32840, OMERI01G33460, OMERI01G34290, OMERI01G37830, OMERI01G38170, OMERI01G39270, OMERI01G39770, OMERI01G40480, OMERI01G40500, OMERI01G42300, OMERI01G42350, OMERI02G00650, OMERI02G00960, OMERI02G01260, OMERI02G01480,
OMERI02G01740, OMERI02G03750, OMERI02G05910, OMERI02G06030, OMERI02G08160, OMERI02G08740, OMERI02G09090, OMERI02G09690, OMERI02G12660, OMERI02G13470, OMERI02G14140, OMERI02G14660, OMERI02G15320, OMERI02G17800, OMERI02G18000, OMERI02G18820, OMERI02G19250, OMERI02G19280, OMERI02G24130, OMERI02G25650, OMERI02G26530, OMERI02G26540, OMERI02G28010, OMERI02G29510, OMERI02G30520,
OMERI02G32000, OMERI02G32040, OMERI02G33560, OMERI02G34810, OMERI03G00460, OMERI03G00700, OMERI03G04420, OMERI03G05220, OMERI03G06440, OMERI03G07560, OMERI03G07890, OMERI03G07900, OMERI03G09210, OMERI03G10150, OMERI03G11120, OMERI03G12760, OMERI03G13610, OMERI03G15460, OMERI03G15680, OMERI03G16340, OMERI03G16990, OMERI03G19430, OMERI03G20420, OMERI03G20790, OMERI03G21500,
OMERI03G21720, OMERI03G23390, OMERI03G24520, OMERI03G25150, OMERI03G25400, OMERI03G27030, OMERI03G27040, OMERI03G28330, OMERI03G29510, OMERI03G29930, OMERI03G30290, OMERI03G31810, OMERI03G35540, OMERI04G02280, OMERI04G03280, OMERI04G03680, OMERI04G03780, OMERI04G04880, OMERI04G04970, OMERI04G05600, OMERI04G06400, OMERI04G07520, OMERI04G07620, OMERI04G10080, OMERI04G12390,
OMERI04G14980, OMERI04G15240, OMERI04G15540, OMERI04G16470, OMERI04G17940, OMERI04G19310, OMERI04G19870, OMERI04G20310, OMERI04G21800, OMERI04G24280, OMERI04G24460, OMERI04G24690, OMERI04G25050, OMERI05G00120, OMERI05G00690, OMERI05G01400, OMERI05G03400, OMERI05G03970, OMERI05G04090, OMERI05G04240, OMERI05G04590, OMERI05G04800, OMERI05G05040, OMERI05G05980, OMERI05G06360,
OMERI05G07860, OMERI05G08100, OMERI05G08490, OMERI05G08730, OMERI05G11270, OMERI05G12090, OMERI05G12630, OMERI05G12990, OMERI05G14110, OMERI05G17030, OMERI05G17680, OMERI05G19220, OMERI05G19240, OMERI05G21870, OMERI06G00450, OMERI06G00890, OMERI06G02220, OMERI06G03430, OMERI06G04990, OMERI06G06890, OMERI06G07100, OMERI06G07300, OMERI06G09710, OMERI06G14500, OMERI06G14930,
OMERI06G16990, OMERI06G19650, OMERI06G21550, OMERI06G21820, OMERI06G21910, OMERI06G22440, OMERI06G23290, OMERI06G23520, OMERI06G25260, OMERI07G00410, OMERI07G01900, OMERI07G02530, OMERI07G03200, OMERI07G05390, OMERI07G06010, OMERI07G06070, OMERI07G07070, OMERI07G07890, OMERI07G08310, OMERI07G08890, OMERI07G08960, OMERI07G10030, OMERI07G10240, OMERI07G11350, OMERI07G12020,
OMERI07G13180, OMERI07G13420, OMERI07G14030, OMERI07G14770, OMERI07G17520, OMERI07G17820, OMERI07G19260, OMERI07G22110, OMERI07G22790, OMERI07G23440, OMERI07G23880, OMERI08G01800, OMERI08G01850, OMERI08G02530, OMERI08G02720, OMERI08G03300, OMERI08G03330, OMERI08G03490, OMERI08G03530, OMERI08G03590, OMERI08G04770, OMERI08G05970, OMERI08G06520, OMERI08G08250, OMERI08G09740,
OMERI08G10510, OMERI08G11590, OMERI08G11870, OMERI08G13710, OMERI08G15260, OMERI08G15270, OMERI08G16220, OMERI08G17500, OMERI09G00770, OMERI09G01340, OMERI09G03310, OMERI09G03850, OMERI09G05450, OMERI09G05670, OMERI09G07560, OMERI09G12020, OMERI09G12560, OMERI09G12950, OMERI09G13460, OMERI09G14890, OMERI10G00730, OMERI10G01850, OMERI10G02450, OMERI10G04010, OMERI10G05490,
OMERI10G09270, OMERI10G10100, OMERI10G10250, OMERI10G12110, OMERI10G13140, OMERI10G13200, OMERI10G13300, OMERI10G15180, OMERI11G01370, OMERI11G03870, OMERI11G03970, OMERI11G04470, OMERI11G05170, OMERI11G05660, OMERI11G05960, OMERI11G06010, OMERI11G09930, OMERI11G13210, OMERI11G14720, OMERI11G15370, OMERI11G16070, OMERI11G16170, OMERI11G17630, OMERI11G18770, OMERI11G19160,
OMERI12G00710, OMERI12G01530, OMERI12G03740, OMERI12G05390, OMERI12G07020, OMERI12G08080, OMERI12G08870, OMERI12G08930, OMERI12G09190, OMERI12G09200, OMERI12G11660, OMERI12G12950, OMERI12G15150, TRNA_173, TRNA_203, TRNA_220, TRNA_286, TRNA_29, TRNA_294, TRNA_314, TRNA_316, TRNA_376, TRNA_388, TRNA_405, TRNA_412,
TRNA_420, TRNA_421, TRNA_447, TRNA_521, TRNA_549, TRNA_554, TRNA_558
